Organism: Homo sapiens

Predicted complexes listed under this subunit:
APBA3, [this subunit] [hu.MAP2]
ZNF263, [this subunit], VPS39 [hu.MAP3]
[this subunit], FNDC3B, OR6T1 [hu.MAP3]
APBA3, [this subunit], RAPGEF6, SCLY [hu.MAP3]
[this subunit], MAP3K1, CEP85, ZNF420, HELZ2, PURG [hu.MAP3]

Subunit: NFX1